One subsystem of KBase model GCF_001420995.1, a genome-scale metabolic model of Pseudonocardia sp. EC080619-01: 3 reactions and 3 genes.
The model file names no subsystems; reactions are grouped by the subsystem or pathway that their identifiers have in BiGG, VMH, KEGG or MetaCyc, so a group may be only a fragment of its pathway.

- ATP + L-Alanine + UDP-MurNAc → ADP + Phosphate + H+ + UDP-N-acetylmuramoyl-L-alanine in the cytosol. UDP-N-acetylmuramate:L-alanine ligase (ADP-forming) (EC 6.3.2.8), encoded by AD017_RS02795.
- ATP + D-Glutamate + UDP-N-acetylmuramoyl-L-alanine → ADP + Phosphate + H+ + UDP-N-acetylmuramoyl-L-alanyl-D-glutamate in the cytosol. UDP-N-acetylmuramoyl-L-alanine:D-glutamate ligase(ADP-forming) (EC 6.3.2.9), encoded by AD017_RS02810.
- L-Glutamate ⇌ D-Glutamate in the cytosol. glutamate racemase (EC 5.1.1.3), encoded by AD017_RS07235.

Genes: AD017_RS02795, AD017_RS02810, AD017_RS07235

Subsystem: D-Glutamine and D-glutamate metabolism